# Thiamine metabolism - Pseudomonas beijingensis
KEGG pathway pbej00730
Organism: Pseudomonas beijingensis (Prokaryotes > Bacteria > other Gammaproteobacteria > Pseudomonas)
Genes are placed on KEGG's reference pathway by orthology. The organism may not use every step.
Only part of this genome's gene assignments is listed here.
Class: Metabolism > Metabolism of cofactors and vitamins

## Thiamine biosynthesis, prokaryotes, AIR (+ DXP/glycine) => TMP/TPP (module M00895, partly present)
Step 1: Sulfur-carrier protein => Adenylyl-[sulfur-carrier protein]. Reaction R07459.
Step 2: Adenylyl-[sulfur-carrier protein] => Thiocarboxy-[sulfur-carrier protein]. [Enzyme]-S-sulfanylcysteine + Adenylyl-[sulfur-carrier protein] + Reduced acceptor <=> AMP + Thiocarboxy-[sulfur-carrier protein] + [Enzyme]-cysteine + Acceptor (R07461, EC 2.8.1.4). Catalysed by tRNA uracil 4-sulfurtransferase: thiI (PSH84_06475).
Step 3: New starting compound: Glycine => Iminoglycine. Glycine + Oxygen <=> Iminoglycine + Hydrogen peroxide (R07463, EC 1.4.3.19). Catalysed by glycine oxidase: thiO (PSH84_24240).
Step 4: 1-Deoxy-D-xylulose 5-phosphate + Iminoglycine + Thiocarboxy-[sulfur-carrier protein] => 2-[(2R,5Z)-2-Carboxy-4-methylthiazol-5(2H)-ylidene]ethyl phosphate. Reaction R10247.
Step 5: 2-[(2R,5Z)-2-Carboxy-4-methylthiazol-5(2H)-ylidene]ethyl phosphate => 2-(2-Carboxy-4-methylthiazol-5-yl)ethyl phosphate. Reaction R09977.
Step 6: New starting compound: Aminoimidazole ribotide => 4-Amino-2-methyl-5-(phosphooxymethyl)pyrimidine. Aminoimidazole ribotide + S-Adenosyl-L-methionine <=> 4-Amino-2-methyl-5-(phosphooxymethyl)pyrimidine + 5'-Deoxyadenosine + L-Methionine + Formate + CO (R03472, EC 4.1.99.17). Catalysed by phosphomethylpyrimidine synthase: thiC (PSH84_07295).
Step 7: 4-Amino-2-methyl-5-(phosphooxymethyl)pyrimidine => 4-Amino-5-hydroxymethyl-2-methylpyrimidine diphosphate. Reaction R04509.
Step 8: 4-Amino-5-hydroxymethyl-2-methylpyrimidine diphosphate + 2-(2-Carboxy-4-methylthiazol-5-yl)ethyl phosphate => Thiamin monophosphate. 4-Amino-5-hydroxymethyl-2-methylpyrimidine diphosphate + 2-(2-Carboxy-4-methylthiazol-5-yl)ethyl phosphate <=> Thiamin monophosphate + Diphosphate + CO2 (R10712, EC 2.5.1.3). Catalysed by thiamine-phosphate pyrophosphorylase: thiE (PSH84_24745).
Step 9: Thiamin monophosphate => Thiamin diphosphate. ATP + Thiamin monophosphate <=> ADP + Thiamin diphosphate (R00617, EC 2.7.4.16). Catalysed by thiamine-monophosphate kinase: thiL (PSH84_25235).

## Further reactions
* Thiamin monophosphate => Thiamine. Thiamin monophosphate + H2O <=> Thiamine + Orthophosphate (R02135, EC 3.1.3.100). Catalysed by ribosome biogenesis GTPase / thiamine phosphate phosphatase: rsgA (PSH84_07400).
* 4-Amino-5-hydroxymethyl-2-methylpyrimidine diphosphate + 4-Methyl-5-(2-phosphooxyethyl)thiazole => Thiamin monophosphate. 4-Amino-5-hydroxymethyl-2-methylpyrimidine diphosphate + 4-Methyl-5-(2-phosphooxyethyl)thiazole <=> Diphosphate + Thiamin monophosphate (R03223, EC 2.5.1.3). Catalysed by thiamine-phosphate pyrophosphorylase: thiE.
* Thiamin diphosphate => Thiamin monophosphate. Thiamin diphosphate + H2O <=> Thiamin monophosphate + Orthophosphate (R00615, EC 3.6.1.-). Catalysed by ribosome biogenesis GTPase / thiamine phosphate phosphatase: rsgA.
* Thiamin diphosphate => Thiamin triphosphate. Thiamin diphosphate + ADP <=> Thiamin triphosphate + AMP (R11319, EC 2.7.4.3). Catalysed by adenylate kinase: adk (PSH84_10070).
* D-Glyceraldehyde 3-phosphate + Pyruvate => 1-Deoxy-D-xylulose 5-phosphate. Pyruvate + D-Glyceraldehyde 3-phosphate <=> 1-Deoxy-D-xylulose 5-phosphate + CO2 (R05636, EC 2.2.1.7). Catalysed by 1-deoxy-D-xylulose-5-phosphate synthase: dxs (PSH84_25200).
